Organism: Ruminococcus bovis. Proteins placed by automatic annotation (unreviewed entries).

Sub-pathway: IMP from hypoxanthine
Step 1 of 1: hypoxanthine phosphoribosyltransferase (EC 2.4.2.8). Genes: hpt (E5Z56_08375, A0A4P8XZ35)
  GMP + diphosphate = guanine + 5-phospho-alpha-D-ribose 1-diphosphate [RHEA:25424]
  IMP + diphosphate = hypoxanthine + 5-phospho-alpha-D-ribose 1-diphosphate [RHEA:17973]

Pathway: IMP biosynthesis via salvage pathway (purine metabolism) in Ruminococcus bovis.
